Arginine and proline metabolism - Actinoplanes ianthinogenes
KEGG pathway aih00330
Organism: Actinoplanes ianthinogenes (Prokaryotes > Bacteria > Actinomycetota > Actinoplanes)
Projected from a reference pathway through KEGG orthologs, so not all of it need apply to this organism.
Class: Metabolism > Amino acid metabolism

[Proline metabolism (module M00972, complete in this genome)]
(1) L-Ornithine <=> L-Glutamate 5-semialdehyde. L-Ornithine + 2-Oxoglutarate <=> L-Glutamate 5-semialdehyde + L-Glutamate (R00667, EC 2.6.1.13). Catalysed by ornithine--oxo-acid transaminase: rocD (Aiant_33660).
(2) L-Glutamate 5-semialdehyde <=> (S)-1-Pyrroline-5-carboxylate. L-Glutamate 5-semialdehyde <=> (S)-1-Pyrroline-5-carboxylate + H2O (R03314). Non-enzymatic.
(3) (S)-1-Pyrroline-5-carboxylate <=> L-Proline. L-Proline + NAD+ <=> (S)-1-Pyrroline-5-carboxylate + NADH + H+ (R01248, EC 1.5.1.2). Catalysed by pyrroline-5-carboxylate reductase: proC (Aiant_59470). Alternatively: L-Proline + NADP+ <=> (S)-1-Pyrroline-5-carboxylate + NADPH + H+ (R01251, EC 1.5.1.2). Catalysed by pyrroline-5-carboxylate reductase: proC.
(4) L-Proline => (S)-1-Pyrroline-5-carboxylate. L-Proline + Quinone <=> (S)-1-Pyrroline-5-carboxylate + Hydroquinone (R01253, EC 1.5.5.2). Catalysed by proline dehydrogenase: putA_1 (Aiant_37330); RHH-type transcriptional regulator, proline utilization regulon repressor / proline dehydrogenase / delta 1-pyrroline-5-carboxylate dehydrogenase: Aiant_13170.

[Polyamine biosynthesis, arginine => ornithine => putrescine (module M00134, complete in this genome)]
(1) L-Arginine => L-Ornithine. L-Arginine + H2O <=> L-Ornithine + Urea (R00551, EC 3.5.3.1). Catalysed by arginase: rocF (Aiant_27930), Aiant_32500. Alternatively: L-Arginine + 2 H2O <=> L-Ornithine + CO2 + 2 Ammonia (R13308, EC 3.5.3.27). Catalysed by arginine dihydrolase: Aiant_33650, Aiant_42100.
(2) L-Ornithine => Putrescine. L-Ornithine <=> Putrescine + CO2 (R00670, EC 4.1.1.17). Catalysed by ornithine decarboxylase: Aiant_18050.

[Proline biosynthesis, glutamate => proline (module M00015, complete in this genome)]
(1) L-Glutamate => L-Glutamyl 5-phosphate. ATP + L-Glutamate <=> ADP + L-Glutamyl 5-phosphate (R00239, EC 2.7.2.11). Catalysed by glutamate 5-kinase: proB (Aiant_48840).
(2) L-Glutamyl 5-phosphate => L-Glutamate 5-semialdehyde. L-Glutamate 5-semialdehyde + Orthophosphate + NADP+ <=> L-Glutamyl 5-phosphate + NADPH + H+ (R03313, EC 1.2.1.41). Catalysed by glutamate-5-semialdehyde dehydrogenase: proA (Aiant_48830).
(3) L-Glutamate 5-semialdehyde <=> (S)-1-Pyrroline-5-carboxylate. L-Glutamate 5-semialdehyde <=> (S)-1-Pyrroline-5-carboxylate + H2O (R03314). Non-enzymatic.
(4) (S)-1-Pyrroline-5-carboxylate <=> L-Proline. Reaction R01251 (proC), as in step 3 of module M00972.

[Polyamine biosynthesis, arginine => agmatine => putrescine => spermidine (module M00133, partly present)]
(1) L-Arginine => Agmatine. L-Arginine <=> Agmatine + CO2 (R00566, EC 4.1.1.19). Catalysed by arginine decarboxylase: ldcC (Aiant_83510); arginine decarboxylase: Aiant_64600.
(2) Agmatine => Putrescine. Agmatine + H2O <=> Putrescine + Urea (R01157, EC 3.5.3.11). Catalysed by agmatinase: speB (Aiant_20430).
(3) New starting compound: S-Adenosyl-L-methionine => S-Adenosylmethioninamine. S-Adenosyl-L-methionine + H+ <=> S-Adenosylmethioninamine + CO2 (R00178, EC 4.1.1.50). Catalysed by S-adenosylmethionine decarboxylase: Aiant_53440.
(4) S-Adenosylmethioninamine + Putrescine => Spermidine. Reaction R01920. No gene is listed for this step.

[Further reactions]
* N4-Acetylaminobutanal => 4-Acetamidobutanoate. N4-Acetylaminobutanal + NAD+ + H2O <=> 4-Acetamidobutanoate + NADH + H+ (R05050, EC 1.2.1.3). Catalysed by aldehyde dehydrogenase (NAD+): dhaS (Aiant_18370), Aiant_35190, Aiant_36110.
* L-Glutamate 5-semialdehyde => L-Glutamate. L-Glutamate 5-semialdehyde + NADP+ + H2O <=> L-Glutamate + NADPH + H+ (R13148, EC 1.2.1.88). Catalysed by 1-pyrroline-5-carboxylate dehydrogenase: putA_2 (Aiant_52520); RHH-type transcriptional regulator, proline utilization regulon repressor / proline dehydrogenase / delta 1-pyrroline-5-carboxylate dehydrogenase: Aiant_13170.
* N(omega)-Hydroxyarginine => Nitric oxide. 2 N(omega)-Hydroxyarginine + Reduced flavodoxin + 2 Oxygen <=> 2 L-Citrulline + 2 Nitric oxide + Oxidized flavodoxin + 2 H2O (R11713, EC 1.14.14.47). Catalysed by nitric-oxide synthase, bacterial: nos (Aiant_33090).
* 4-Guanidinobutanamide => 4-Guanidinobutanoate. 4-Guanidinobutanamide + H2O <=> 4-Guanidinobutanoate + Ammonia (R03180, EC 3.5.1.4). Catalysed by amidase: Aiant_03540, Aiant_13930, amiB2 (Aiant_51280).
* L-Arginine => N(omega)-Hydroxyarginine. 2 L-Arginine + 2 Reduced flavodoxin + 2 Oxygen <=> 2 N(omega)-Hydroxyarginine + 2 Oxidized flavodoxin + 2 H2O (R11712, EC 1.14.14.47). Catalysed by nitric-oxide synthase, bacterial: nos.
* 4-Aminobutyraldehyde => 4-Aminobutanoate. 4-Aminobutyraldehyde + NADP+ + H2O <=> 4-Aminobutanoate + NADPH + H+ (R01986, EC 1.2.1.3). Catalysed by aldehyde dehydrogenase (NAD+): dhaS, Aiant_35190, Aiant_36110.
* 4-Aminobutyraldehyde => 4-Aminobutanoate. 4-Aminobutyraldehyde + NAD+ + H2O <=> 4-Aminobutanoate + NADH + H+ (R02549, EC 1.2.1.3). Catalysed by aldehyde dehydrogenase (NAD+): dhaS, Aiant_35190, Aiant_36110.
* Putrescine => N-Acetylputrescine. Acetyl-CoA + Putrescine <=> CoA + N-Acetylputrescine (R01154, EC 2.3.1.57). Catalysed by diamine N-acetyltransferase: bltD (Aiant_58100).
* Creatinine <=> Creatine. Creatinine + H2O <=> Creatine (R01884, EC 3.5.2.10). Catalysed by creatinine amidohydrolase: Aiant_33220.
* L-Glutamate 5-semialdehyde => L-Glutamate. L-Glutamate 5-semialdehyde + NAD+ + H2O <=> L-Glutamate + NADH + H+ (R00245, EC 1.2.1.88). Catalysed by 1-pyrroline-5-carboxylate dehydrogenase: putA_2; RHH-type transcriptional regulator, proline utilization regulon repressor / proline dehydrogenase / delta 1-pyrroline-5-carboxylate dehydrogenase: Aiant_13170.
* (S)-1-Pyrroline-5-carboxylate => L-Glutamate. (S)-1-Pyrroline-5-carboxylate + NAD+ + 2 H2O <=> L-Glutamate + NADH + H+ (R00707, EC 1.2.1.88). Catalysed by 1-pyrroline-5-carboxylate dehydrogenase: putA_2; RHH-type transcriptional regulator, proline utilization regulon repressor / proline dehydrogenase / delta 1-pyrroline-5-carboxylate dehydrogenase: Aiant_13170.
* L-1-Pyrroline-3-hydroxy-5-carboxylate => Hydroxyproline. Hydroxyproline + NAD+ <=> L-1-Pyrroline-3-hydroxy-5-carboxylate + NADH + H+ (R03291, EC 1.5.1.2). Catalysed by pyrroline-5-carboxylate reductase: proC.
* L-1-Pyrroline-3-hydroxy-5-carboxylate => Hydroxyproline. Hydroxyproline + NADP+ <=> L-1-Pyrroline-3-hydroxy-5-carboxylate + NADPH + H+ (R03293, EC 1.5.1.2). Catalysed by pyrroline-5-carboxylate reductase: proC.
* L-4-Hydroxyglutamate semialdehyde => L-erythro-4-Hydroxyglutamate. L-erythro-4-Hydroxyglutamate + NADH + H+ <=> L-4-Hydroxyglutamate semialdehyde + NAD+ + H2O (R05051, EC 1.2.1.88). Catalysed by 1-pyrroline-5-carboxylate dehydrogenase: putA_2; RHH-type transcriptional regulator, proline utilization regulon repressor / proline dehydrogenase / delta 1-pyrroline-5-carboxylate dehydrogenase: Aiant_13170.
* L-erythro-4-Hydroxyglutamate => (4R)-4-Hydroxy-2-oxoglutarate. L-erythro-4-Hydroxyglutamate + 2-Oxoglutarate <=> (4R)-4-Hydroxy-2-oxoglutarate + L-Glutamate (R05052, EC 2.6.1.1). Catalysed by aspartate aminotransferase: Aiant_68250, Aiant_76720.
* L-1-Pyrroline-3-hydroxy-5-carboxylate => L-erythro-4-Hydroxyglutamate. L-1-Pyrroline-3-hydroxy-5-carboxylate + NAD+ + 2 H2O <=> L-erythro-4-Hydroxyglutamate + NADH + H+ (R04444, EC 1.2.1.88). Catalysed by 1-pyrroline-5-carboxylate dehydrogenase: putA_2; RHH-type transcriptional regulator, proline utilization regulon repressor / proline dehydrogenase / delta 1-pyrroline-5-carboxylate dehydrogenase: Aiant_13170.
* L-1-Pyrroline-3-hydroxy-5-carboxylate => L-erythro-4-Hydroxyglutamate. L-1-Pyrroline-3-hydroxy-5-carboxylate + NADP+ + 2 H2O <=> L-erythro-4-Hydroxyglutamate + NADPH + H+ (R04445, EC 1.2.1.88). Catalysed by 1-pyrroline-5-carboxylate dehydrogenase: putA_2; RHH-type transcriptional regulator, proline utilization regulon repressor / proline dehydrogenase / delta 1-pyrroline-5-carboxylate dehydrogenase: Aiant_13170.
* D-Proline => 1-Pyrroline-2-carboxylate. D-Proline + Oxygen <=> 1-Pyrroline-2-carboxylate + Hydrogen peroxide (R02894, EC 1.4.3.3). Catalysed by D-amino-acid oxidase: aao_1 (Aiant_29890), aao_2 (Aiant_29900).

[Compounds on the reference map, across all species]
Peptide; S-Adenosyl-L-methionine; Pyruvate; L-Glutamate; Glyoxylate; L-Arginine; L-Ornithine; Urea; Putrescine; L-Proline; Agmatine; Sarcosine; p-Coumaroyl-CoA; Creatine; Spermidine; 4-Aminobutanoate; Feruloyl-CoA; 5-Aminopentanoate; N-Carbamoylputrescine; L-Aspartate 4-semialdehyde; Nitric oxide; 4-Aminobutyraldehyde; Guanidinoacetate; Spermine; D-Proline; Creatinine; Homocarnosine; 1,3-Diaminopropane; 4-Guanidinobutanoate; N-Carbamoylsarcosine; 5-Amino-2-oxopentanoic acid; S-Adenosylmethioninamine; Hydroxyproline; L-Glutamate 5-semialdehyde; N-Acetyl-L-glutamate 5-semialdehyde; Nopaline; Phosphocreatine; N-Methylhydantoin; 4-Guanidinobutanal; N-Acetylputrescine; 4-Acetamidobutanoate; 4-Guanidinobutanamide; Phosphoguanidinoacetate; L-Glutamyl 5-phosphate; N2-Succinyl-L-arginine; Norspermidine; N2-Succinyl-L-ornithine; 1-Pyrroline-2-carboxylate; 5-Guanidino-2-oxopentanoate; (S)-1-Pyrroline-5-carboxylate; Octopine; L-1-Pyrroline-3-hydroxy-5-carboxylate; trans-3-Hydroxy-L-proline; N-Succinyl-L-glutamate; N-Succinyl-L-glutamate 5-semialdehyde; N(omega)-Hydroxyarginine; N4-Acetylaminobutanal; L-4-Hydroxyglutamate semialdehyde; L-Arginine phosphate; (4R)-4-Hydroxy-2-oxoglutarate; L-erythro-4-Hydroxyglutamate; Feruloylputrescine; gamma-L-Glutamylputrescine; gamma-Glutamyl-gamma-aminobutyraldehyde; 4-(L-gamma-Glutamylamino)butanoate; Carboxyspermidine; Carboxynorspermidine; p-Coumaroylputrescine; cis-3-Hydroxy-L-proline; N1-(3-Aminopropyl)agmatine; N1-[(S)-3-amino-3-carboxypropyl]agmatine

[Modules complete in this genome]
* Polyamine biosynthesis, arginine => ornithine => putrescine (M00134)
* Proline biosynthesis, glutamate => proline (M00015)
* Proline degradation, proline => glutamate (M00970)
* Proline metabolism (M00972)

[Related pathways]
* Citrate cycle (TCA cycle); Arginine biosynthesis; Alanine, aspartate and glutamate metabolism; Glycine, serine and threonine metabolism; Cysteine and methionine metabolism; Lysine degradation; beta-Alanine metabolism; D-Amino acid metabolism; Glutathione metabolism; Glyoxylate and dicarboxylate metabolism; Butanoate metabolism; Pantothenate and CoA biosynthesis
